Pathway: Thiamine metabolism - Varunaivibrio sulfuroxidans
KEGG pathway vsu00730
Organism: Varunaivibrio sulfuroxidans (Prokaryotes > Bacteria > Alphaproteobacteria > Varunaivibrio)
The steps and any description are KEGG's general ones. This genome's genes are matched to them by orthology.
Class: Metabolism > Metabolism of cofactors and vitamins

Thiamine biosynthesis, prokaryotes, AIR (+ DXP/tyrosine) => TMP/TPP (module M00127, partly present):
Step 1: Sulfur-carrier protein => Adenylyl-[sulfur-carrier protein]. Reaction R07459. No gene is listed for this step.
Step 2: Adenylyl-[sulfur-carrier protein] => Thiocarboxy-[sulfur-carrier protein]. Reaction R07461. No gene is listed for this step.
Step 3: New starting compound: L-Tyrosine => Iminoglycine. Reaction R10246. No gene is listed for this step.
Step 4: 1-Deoxy-D-xylulose 5-phosphate + Iminoglycine + Thiocarboxy-[sulfur-carrier protein] => 2-[(2R,5Z)-2-Carboxy-4-methylthiazol-5(2H)-ylidene]ethyl phosphate. 1-Deoxy-D-xylulose 5-phosphate + Iminoglycine + Thiocarboxy-[sulfur-carrier protein] <=> 2-[(2R,5Z)-2-Carboxy-4-methylthiazol-5(2H)-ylidene]ethyl phosphate + Sulfur-carrier protein + 2 H2O (R10247, EC 2.8.1.10). Catalysed by thiazole synthase: thiS (P3M64_01795).
Step 5: 2-[(2R,5Z)-2-Carboxy-4-methylthiazol-5(2H)-ylidene]ethyl phosphate => 2-(2-Carboxy-4-methylthiazol-5-yl)ethyl phosphate. Reaction R09977. No gene is listed for this step.
Step 6: New starting compound: Aminoimidazole ribotide => 4-Amino-2-methyl-5-(phosphooxymethyl)pyrimidine. Aminoimidazole ribotide + S-Adenosyl-L-methionine <=> 4-Amino-2-methyl-5-(phosphooxymethyl)pyrimidine + 5'-Deoxyadenosine + L-Methionine + Formate + CO (R03472, EC 4.1.99.17). Catalysed by phosphomethylpyrimidine synthase: thiC (P3M64_06285).
Step 7: 4-Amino-2-methyl-5-(phosphooxymethyl)pyrimidine => 4-Amino-5-hydroxymethyl-2-methylpyrimidine diphosphate. ATP + 4-Amino-2-methyl-5-(phosphooxymethyl)pyrimidine <=> ADP + 4-Amino-5-hydroxymethyl-2-methylpyrimidine diphosphate (R04509, EC 2.7.4.7). Catalysed by hydroxymethylpyrimidine/phosphomethylpyrimidine kinase: thiD (P3M64_05300).
Step 8: 4-Amino-5-hydroxymethyl-2-methylpyrimidine diphosphate + 2-(2-Carboxy-4-methylthiazol-5-yl)ethyl phosphate => Thiamin monophosphate. 4-Amino-5-hydroxymethyl-2-methylpyrimidine diphosphate + 2-(2-Carboxy-4-methylthiazol-5-yl)ethyl phosphate <=> Thiamin monophosphate + Diphosphate + CO2 (R10712, EC 2.5.1.3). Catalysed by thiamine-phosphate pyrophosphorylase: thiE (P3M64_05415), P3M64_09390.
Step 9: Thiamin monophosphate => Thiamin diphosphate. ATP + Thiamin monophosphate <=> ADP + Thiamin diphosphate (R00617, EC 2.7.4.16). Catalysed by thiamine-monophosphate kinase: thiL (P3M64_02675).

Thiamine salvage pathway, HMP/HET => TMP (module M00899, partly present):
Step 1: 5-(2-Hydroxyethyl)-4-methylthiazole => 4-Methyl-5-(2-phosphooxyethyl)thiazole. Reaction R04448. No gene is listed for this step.
Step 2: New starting compound: 4-Amino-5-hydroxymethyl-2-methylpyrimidine => 4-Amino-2-methyl-5-(phosphooxymethyl)pyrimidine. ATP + 4-Amino-5-hydroxymethyl-2-methylpyrimidine <=> ADP + 4-Amino-2-methyl-5-(phosphooxymethyl)pyrimidine (R03471, EC 2.7.1.49). Catalysed by hydroxymethylpyrimidine/phosphomethylpyrimidine kinase: thiD.
Step 3: 4-Amino-2-methyl-5-(phosphooxymethyl)pyrimidine => 4-Amino-5-hydroxymethyl-2-methylpyrimidine diphosphate. Reaction R04509 (thiD), as in step 7 of module M00127.
Step 4: 4-Amino-5-hydroxymethyl-2-methylpyrimidine diphosphate + 4-Methyl-5-(2-phosphooxyethyl)thiazole => Thiamin monophosphate. 4-Amino-5-hydroxymethyl-2-methylpyrimidine diphosphate + 4-Methyl-5-(2-phosphooxyethyl)thiazole <=> Diphosphate + Thiamin monophosphate (R03223, EC 2.5.1.3). Catalysed by thiamine-phosphate pyrophosphorylase: thiE, P3M64_09390.

Further reactions:
* Thiamin diphosphate => Thiamin triphosphate. Thiamin diphosphate + ADP <=> Thiamin triphosphate + AMP (R11319, EC 2.7.4.3). Catalysed by adenylate kinase: P3M64_12810.
* D-Glyceraldehyde 3-phosphate + Pyruvate => 1-Deoxy-D-xylulose 5-phosphate. Pyruvate + D-Glyceraldehyde 3-phosphate <=> 1-Deoxy-D-xylulose 5-phosphate + CO2 (R05636, EC 2.2.1.7). Catalysed by 1-deoxy-D-xylulose-5-phosphate synthase: dxs (P3M64_00890).
* [Enzyme]-cysteine + L-Cysteine => [Enzyme]-S-sulfanylcysteine. [Enzyme]-cysteine + L-Cysteine <=> [Enzyme]-S-sulfanylcysteine + L-Alanine (R07460, EC 2.8.1.7). Catalysed by cysteine desulfurase: P3M64_13290, P3M64_13295, nifS (P3M64_06765).
